Hexose metabolism in Candidatus Pantoea deserta

Class: Carbohydrate metabolism. Proteins placed by automatic annotation (unreviewed entries).

Member: aldose 1-epimerase (EC 5.1.3.3). Genes: galM (BBB56_04660, A0A3N4PG16)
  alpha-D-glucose = beta-D-glucose [RHEA:10264]
